Lysine degradation in Azoarcus sp. KH32C
Subsystem of KBase model GCF_000349945.1, a genome-scale metabolic model of Azoarcus sp. KH32C. It holds 6 reactions and 23 genes.
The model file names no subsystems; reactions are grouped by the subsystem or pathway that their identifiers have in BiGG, VMH, KEGG or MetaCyc, so a group may be only a fragment of its pathway.

1. L-lysine carboxy-lyase (cadaverine-forming), EC 4.1.1.18
   L-Lysine + H+ => CO2 + Cadaverine  (cytosol)
   Genes: AZKH_RS06370

2. 6-Amino-2-oxohexanoate cyclation
   2-Oxo-6-aminocaproate => H2O + H+ + delta1-Piperideine-2-carboxylate  (cytosol)

3. L-Lysine 2,3-aminomutase, EC 5.4.3.2
   L-Lysine <=> L-beta-Lysine  (cytosol)
   Genes: AZKH_RS07755

4. (3S)-3,6-Diaminohexanoate 5,6-aminomutase, EC 5.4.3.3
   L-beta-Lysine <=> (3S,5S)-3,5-Diaminocaproate  (cytosol)
   Genes: AZKH_RS07775 or AZKH_RS07770

5. Butanoyl-CoA:(acceptor) 2,3-oxidoreductase, EC 1.3.1.44, 1.3.8.1
   NADH + H+ + Crotonyl-CoA => NAD + Butyryl-CoA  (cytosol)
   Genes: (AZKH_RS16905 and AZKH_RS16925 and AZKH_RS02540) or (AZKH_RS11565 and AZKH_RS24295 and AZKH_RS24600 and AZKH_RS24450 and AZKH_RS24480 and AZKH_RS12365 and AZKH_RS11615 and AZKH_RS25205 and AZKH_RS11295 and AZKH_RS21160 and AZKH_RS00450 and AZKH_RS25435 and AZKH_RS24515 and AZKH_RS12335 and AZKH_RS24610)

6. Butanoyl-CoA:acetoacetate CoA-transferase, EC 2.8.3.9
   Butyryl-CoA + Acetoacetate <=> Butyrate + Acetoacetyl-CoA  (cytosol)
   Genes: AZKH_RS25725

Genes: AZKH_RS06370, AZKH_RS07755, AZKH_RS25725, AZKH_RS16905, AZKH_RS16925, AZKH_RS02540, AZKH_RS11565, AZKH_RS24295, AZKH_RS24600, AZKH_RS24450, AZKH_RS24480, AZKH_RS12365, AZKH_RS11615, AZKH_RS25205, AZKH_RS11295, AZKH_RS21160, AZKH_RS00450, AZKH_RS25435, AZKH_RS24515, AZKH_RS12335, AZKH_RS24610, AZKH_RS07775, AZKH_RS07770